# Glyoxylate and dicarboxylate metabolism - Azospirillum lipoferum
KEGG pathway ali00630
Organism: Azospirillum lipoferum (Prokaryotes > Bacteria > Alphaproteobacteria > Azospirillum)
Genes are placed on KEGG's reference pathway by orthology. The organism may not use every step.
Class: Metabolism > Carbohydrate metabolism

[Glyoxylate cycle (module M00012, complete in this genome)]
1. Acetyl-CoA + Oxaloacetate <=> Citrate. Citrate + CoA <=> Acetyl-CoA + H2O + Oxaloacetate (R00351, EC 2.3.3.1). Catalysed by citrate synthase: gltA1 (AZOLI_1088), gltA2 (AZOLI_p50235).
2. Citrate <=> cis-Aconitate. Citrate <=> cis-Aconitate + H2O (R01325, EC 4.2.1.3). Catalysed by aconitate hydratase: acnA (AZOLI_2533); aconitate hydratase 2 / 2-methylisocitrate dehydratase: acnB (AZOLI_p30282).
3. cis-Aconitate <=> Isocitrate. Isocitrate <=> cis-Aconitate + H2O (R01900, EC 4.2.1.3). Catalysed by aconitate hydratase: acnA; aconitate hydratase 2 / 2-methylisocitrate dehydratase: acnB.
4. Isocitrate => Glyoxylate. Isocitrate <=> Succinate + Glyoxylate (R00479, EC 4.1.3.1). Catalysed by isocitrate/methylisocitrate lyase: aceA (AZOLI_p40649).
5. Acetyl-CoA + Glyoxylate <=> (S)-Malate. (S)-Malate + CoA <=> Acetyl-CoA + H2O + Glyoxylate (R00472, EC 2.3.3.9). Catalysed by malate synthase: aceB (AZOLI_0237), glcB (AZOLI_p30247).
6. (S)-Malate <=> Oxaloacetate. (S)-Malate + NAD+ <=> Oxaloacetate + NADH + H+ (R00342, EC 1.1.1.37). Catalysed by malate dehydrogenase: mdh (AZOLI_0207).

[Propanoyl-CoA metabolism, propanoyl-CoA => succinyl-CoA (module M00741, complete in this genome)]
1. Propanoyl-CoA => (S)-Methylmalonyl-CoA. ATP + Propanoyl-CoA + HCO3- <=> ADP + Orthophosphate + (S)-Methylmalonyl-CoA (R01859, EC 6.4.1.3). Catalysed by propionyl-CoA carboxylase alpha subunit: AZOLI_p30501; propionyl-CoA carboxylase beta subunit: AZOLI_p30502.
2. (S)-Methylmalonyl-CoA => (R)-Methylmalonyl-CoA. (R)-Methylmalonyl-CoA <=> (S)-Methylmalonyl-CoA (R02765, EC 5.1.99.1). Catalysed by methylmalonyl-CoA/ethylmalonyl-CoA epimerase: mce (AZOLI_2188).
3. (R)-Methylmalonyl-CoA <=> Succinyl-CoA (R00833, EC 5.4.99.2). Catalysed by methylmalonyl-CoA mutase: mutB (AZOLI_p30500).

[Ethylmalonyl pathway (module M00373, partly present)]
1. Acetyl-CoA => Acetoacetyl-CoA. 2 Acetyl-CoA <=> CoA + Acetoacetyl-CoA (R00238, EC 2.3.1.9). Catalysed by acetyl-CoA C-acetyltransferase: phbA3 (AZOLI_2388), atoB (AZOLI_p10029), phbA2 (AZOLI_p10676), phbA4 (AZOLI_p30161).
2. Acetoacetyl-CoA => (R)-3-Hydroxybutanoyl-CoA. (R)-3-Hydroxybutanoyl-CoA + NADP+ <=> Acetoacetyl-CoA + NADPH + H+ (R01977, EC 1.1.1.36). Catalysed by acetoacetyl-CoA reductase: phbB3 (AZOLI_2387).
3. (R)-3-Hydroxybutanoyl-CoA => Crotonoyl-CoA. (R)-3-Hydroxybutanoyl-CoA <=> Crotonoyl-CoA + H2O (R03027, EC 4.2.1.55). Catalysed by 3-hydroxybutyryl-CoA dehydratase: AZOLI_0508.
4. Crotonoyl-CoA => (2S)-Ethylmalonyl-CoA. Reaction R09291. No gene is listed for this step.
5. (2S)-Ethylmalonyl-CoA <=> (2R)-Ethylmalonyl-CoA (R09979, EC 5.1.99.1). Catalysed by methylmalonyl-CoA/ethylmalonyl-CoA epimerase: mce.
6. (2R)-Ethylmalonyl-CoA => (2S)-Methylsuccinyl-CoA. Reaction R09292. No gene is listed for this step.
7. (2S)-Methylsuccinyl-CoA => 2-Methylfumaryl-CoA. Reaction R09293. No gene is listed for this step.
8. 2-Methylfumaryl-CoA => L-erythro-3-Methylmalyl-CoA. Reaction R05076. No gene is listed for this step.
9. L-erythro-3-Methylmalyl-CoA => Propanoyl-CoA + Glyoxylate. Reaction R00934. No gene is listed for this step.
10. Glyoxylate <=> L-Malyl-CoA. Reaction R00473. No gene is listed for this step.
11. L-Malyl-CoA => (S)-Malate. Reaction R10612. No gene is listed for this step.
12. From the product of step 9: Propanoyl-CoA => (S)-Methylmalonyl-CoA. Reaction R01859 (AZOLI_p30501, AZOLI_p30502), as in step 1 of module M00741.
13. (S)-Methylmalonyl-CoA => (R)-Methylmalonyl-CoA. Reaction R02765 (mce), as in step 2 of module M00741.
14. (R)-Methylmalonyl-CoA => Succinyl-CoA. Reaction R00833 (mutB), as in step 3 of module M00741.

[Further reactions]
* D-Ribulose 1,5-bisphosphate => 2-Phosphoglycolate + 3-Phospho-D-glycerate. D-Ribulose 1,5-bisphosphate + Oxygen <=> 3-Phospho-D-glycerate + 2-Phosphoglycolate (R03140, EC 4.1.1.39). Catalysed by ribulose-bisphosphate carboxylase large chain: cbbL (AZOLI_p10724); ribulose-bisphosphate carboxylase small chain: cbbS (AZOLI_p10723).
* 2-Phosphoglycolate => Glycolate. 2-Phosphoglycolate + H2O <=> Glycolate + Orthophosphate (R01334, EC 3.1.3.18). Catalysed by phosphoglycolate phosphatase: AZOLI_1301, AZOLI_1348, AZOLI_2172, cbbZ2 (AZOLI_p10715), cbbZ1 (AZOLI_p20224).
* Glycolate + Oxygen <=> Glyoxylate + Hydrogen peroxide (R00475, EC 1.1.3.15). Catalysed by glycolate dehydrogenase FAD-linked subunit: glcD (AZOLI_0349); glycolate dehydrogenase FAD-binding subunit: glcE (AZOLI_0350); glycolate dehydrogenase iron-sulfur subunit: glcF (AZOLI_0351).
* Hydrogen peroxide => Oxygen. 2 Hydrogen peroxide <=> Oxygen + 2 H2O (R00009, EC 1.11.1.6). Catalysed by catalase: katA (AZOLI_p30387).
* Glycine => L-Serine. 5,10-Methylenetetrahydrofolate + Glycine + H2O <=> Tetrahydrofolate + L-Serine (R00945, EC 2.1.2.1). Catalysed by glycine hydroxymethyltransferase: glyA2 (AZOLI_0862), glyA1 (AZOLI_p10855).
* Hydroxypyruvate => D-Glycerate. D-Glycerate + NAD+ <=> Hydroxypyruvate + NADH + H+ (R01388, EC 1.1.1.26, 1.1.1.29, 1.1.1.81). Catalysed by glyoxylate reductase: AZOLI_2757; glycerate dehydrogenase: hprA (AZOLI_p20254); glyoxylate/hydroxypyruvate reductase: AZOLI_0092, AZOLI_p10924.
* Hydroxypyruvate => D-Glycerate. D-Glycerate + NADP+ <=> Hydroxypyruvate + NADPH + H+ (R01392, EC 1.1.1.79, 1.1.1.81). Catalysed by glyoxylate/hydroxypyruvate reductase: AZOLI_0092, AZOLI_p10924.
* Glycine => Ammonia. Glycine + Tetrahydrofolate + NAD+ <=> 5,10-Methylenetetrahydrofolate + Ammonia + CO2 + NADH + H+ (R01221, EC 1.4.1.27). Catalysed by glycine cleavage system P protein (glycine dehydrogenase) subunit 1: gcvPA (AZOLI_1254); glycine cleavage system P protein (glycine dehydrogenase) subunit 2: gcvPB (AZOLI_1255); dihydrolipoyl dehydrogenase: lpdA2 (AZOLI_1333), lpdA1 (AZOLI_2619); glycine cleavage system T protein (aminomethyltransferase): gcvT (AZOLI_1252); glycine cleavage system H protein: gcvH (AZOLI_1253).
* Glyoxylate => 2-Hydroxy-3-oxopropanoate. 2 Glyoxylate <=> 2-Hydroxy-3-oxopropanoate + CO2 (R00013, EC 4.1.1.47). Catalysed by tartronate-semialdehyde synthase: gcl (AZOLI_p10310).
* Formate <=> CO2. Formate + NAD+ <=> H+ + CO2 + NADH (R00519, EC 1.17.1.9). Catalysed by formate dehydrogenase major subunit: fdhA1 (AZOLI_0634), fdsA (AZOLI_p10070), fdhA (AZOLI_p10713), fdhA2 (AZOLI_p40297); formate dehydrogenase iron-sulfur subunit: fdhB1 (AZOLI_0635), fdsB (AZOLI_p10069), fdhB2 (AZOLI_p40298); formate dehydrogenase subunit delta: fdsD (AZOLI_p10072); formate dehydrogenase subunit gamma: fdnI1 (AZOLI_0637), fdsG (AZOLI_p10068), fdnI2 (AZOLI_p40299); formate dehydrogenase beta subunit: fdhB (AZOLI_p10714).
* Oxalyl-CoA => Formyl-CoA. Oxalyl-CoA <=> Formyl-CoA + CO2 (R01908, EC 4.1.1.8). Catalysed by oxalyl-CoA decarboxylase: oxc (AZOLI_p10318).
* Formyl-CoA => Oxalyl-CoA + Formate. Formyl-CoA + Oxalate <=> Formate + Oxalyl-CoA (R07290, EC 2.8.3.16). Catalysed by formyl-CoA transferase: frc1 (AZOLI_0201), frc2 (AZOLI_p10319).
* Glycolate <=> Glyoxylate. Glycolate + NADP+ <=> Glyoxylate + NADPH + H+ (R00465, EC 1.1.1.79). Catalysed by glyoxylate/hydroxypyruvate reductase: AZOLI_0092, AZOLI_p10924.
* Glycolate => Glyoxylate. Glycolate + Acceptor <=> Glyoxylate + Reduced acceptor (R00476, EC 1.1.99.14). Catalysed by glycolate dehydrogenase FAD-linked subunit: glcD; glycolate dehydrogenase FAD-binding subunit: glcE; glycolate dehydrogenase iron-sulfur subunit: glcF.
* Glycolate <=> Glyoxylate. Glycolate + NAD+ <=> Glyoxylate + NADH + H+ (R00717, EC 1.1.1.26, 1.1.1.29). Catalysed by glyoxylate reductase: AZOLI_2757; glycerate dehydrogenase: hprA.
* L-Glutamate => L-Glutamine. ATP + L-Glutamate + Ammonia <=> ADP + Orthophosphate + L-Glutamine (R00253, EC 6.3.1.2). Catalysed by glutamine synthetase: glnA (AZOLI_1867), puuA (AZOLI_p30340).
* Hydroxypyruvate <=> 2-Hydroxy-3-oxopropanoate (R01394, EC 5.3.1.22). Catalysed by hydroxypyruvate isomerase: hyi1 (AZOLI_p40227).
* D-Glycerate <=> 2-Hydroxy-3-oxopropanoate. D-Glycerate + NAD+ <=> 2-Hydroxy-3-oxopropanoate + NADH + H+ (R01745, EC 1.1.1.60). Catalysed by 2-hydroxy-3-oxopropionate reductase: glxR1 (AZOLI_p40225).
* D-Glycerate <=> 2-Hydroxy-3-oxopropanoate. D-Glycerate + NADP+ <=> 2-Hydroxy-3-oxopropanoate + NADPH + H+ (R01747, EC 1.1.1.60). Catalysed by 2-hydroxy-3-oxopropionate reductase: glxR1.
* D-Glycerate => 2-Phospho-D-glycerate. D-Glycerate + ATP <=> 2-Phospho-D-glycerate + ADP (R08572, EC 2.7.1.165). Catalysed by glycerate 2-kinase: glycerate kinase (AZOLI_p20255), hydroxypyruvate reductase (AZOLI_p40224).
* Acetate => Acetyl-CoA. ATP + Acetate + CoA <=> AMP + Diphosphate + Acetyl-CoA (R00235, EC 6.2.1.1). Catalysed by acetyl-CoA synthetase: acsA (AZOLI_2526), AZOLI_p10191, AZOLI_p10640.
* 4-Hydroxy-2-oxoglutarate <=> Pyruvate + Glyoxylate (R00470, EC 4.1.3.42). Catalysed by 2-dehydro-3-deoxyphosphogluconate aldolase / (4S)-4-hydroxy-2-oxoglutarate aldolase: kdgA (AZOLI_p50154).
* N-Formylderivatives => Formate. N-Formyl-L-glutamate + H2O <=> Formate + L-Glutamate (R00525, EC 3.5.1.68). Catalysed by N-formylglutamate deformylase: AZOLI_1200, hutG (AZOLI_p30449).
* N-Formylderivatives => Formate. 10-Formyltetrahydrofolate + H2O <=> Formate + Tetrahydrofolate (R00944, EC 3.5.1.10). Catalysed by formyltetrahydrofolate deformylase: purU2 (AZOLI_p10332), purU1 (AZOLI_p10862).
* meso-Tartaric acid <=> 2-Hydroxy-3-oxosuccinate. meso-Tartaric acid + NAD+ <=> 2-Hydroxy-3-oxosuccinate + NADH + H+ (R02545, EC 1.1.1.93). Catalysed by tartrate dehydrogenase/decarboxylase / D-malate dehydrogenase: ttuC (AZOLI_p10927).
* (R,R)-Tartaric acid <=> 2-Hydroxy-3-oxosuccinate. (R,R)-Tartaric acid + NAD+ <=> 2-Hydroxy-3-oxosuccinate + NADH + H+ (R06180, EC 1.1.1.93). Catalysed by tartrate dehydrogenase/decarboxylase / D-malate dehydrogenase: ttuC.

[Compounds on the reference map, across all species]
Oxygen; CO2; Ammonia; Pyruvate; Acetyl-CoA; L-Glutamate; 2-Oxoglutarate; Hydrogen peroxide; Acetate; Oxaloacetate; Glycine; Succinate; Glyoxylate; Formate; L-Glutamine; L-Serine; Succinyl-CoA; Propanoyl-CoA; Glycerone phosphate; Butanoyl-CoA; (S)-Malate; Citrate; Glycolate; Hydroxypyruvate; 3-Phospho-D-glycerate; Oxalate; D-Glycerate; Glycolaldehyde; Isocitrate; Oxalyl-CoA; Acetoacetyl-CoA; cis-Aconitate; meso-Tartaric acid; 2-Phospho-D-glycerate; (S)-Methylmalonyl-CoA; Formyl-CoA; Crotonoyl-CoA; Pentanoyl-CoA; (R,R)-Tartaric acid; Dihydroxyfumarate; 2-Phosphoglycolate; 4-Hydroxy-2-oxoglutarate; 2-Hydroxy-3-oxopropanoate; D-Ribulose 1,5-bisphosphate; (R)-Methylmalonyl-CoA; Ethylene glycol; Mesaconate; 3-Ethylmalate; 3-Oxalomalate; 3-Propylmalate; Formyl phosphate; 2-Hydroxy-3-oxoadipate; 2-Hydroxy-3-oxosuccinate; trans-2,3-Epoxysuccinate; (R)-3-Hydroxybutanoyl-CoA; L-threo-3-Methylaspartate; L-Malyl-CoA; L-erythro-3-Methylmalyl-CoA; 2-Methylfumaryl-CoA; N-Formylderivatives; (2S)-Ethylmalonyl-CoA; (2S)-Methylsuccinyl-CoA; (2R)-Ethylmalonyl-CoA; D-Ribulose 1-phosphate

[Modules complete in this genome]
* Glyoxylate cycle (M00012)
* Propanoyl-CoA metabolism, propanoyl-CoA => succinyl-CoA (M00741)
* Glycine cleavage system (M00621)

[Related pathways]
* Glycolysis / Gluconeogenesis; Citrate cycle (TCA cycle); Pentose phosphate pathway; Ascorbate and aldarate metabolism; Fatty acid degradation; Purine metabolism; Alanine, aspartate and glutamate metabolism; Glycine, serine and threonine metabolism; Pyruvate metabolism; Carbon fixation by Calvin cycle; Vitamin B6 metabolism; Nitrogen metabolism
